Slc5a1
Organism: Mus musculus (translated from human by orthology)
Identifier: Q9QXI6

Regulation collected from pathway and interaction resources:
- Sp1 induces transcription of Slc5a1 [ExTRI, NTNU.Curated, RegNetwork, TRED, DoRothEA confidence D; PMID 10762614, 18339704, 20060848, 20073493, 20600102]
- Cdx2 (Homeobox protein CDX-2) induces transcription of Slc5a1 [ExTRI, GEREDB, NTNU.Curated; PMID 18656622]
- Gata5 (Transcription factor GATA-5) induces transcription of Slc5a1 [ExTRI, GEREDB, NTNU.Curated, TRRUST, DoRothEA confidence D; PMID 18656622]
- Hnf1b (Hepatocyte nuclear factor 1-beta) induces transcription of Slc5a1 [ExTRI, GEREDB, NTNU.Curated; PMID 18656622]
- Nr3c1 (Glucocorticoid receptor) induces transcription of Slc5a1 [ExTRI, NTNU.Curated; PMID 21222652]
- Per1 (Period circadian protein homolog 1) represses transcription of Slc5a1 [TRRUST; PMID 22526585]
- Binding partners, no direction known: Hspa1a [HPRD, SPIKE; PMID 12082088, 16713569]; Hspa1b [HPRD, SPIKE; PMID 12082088, 16713569]